Chorismate biosynthesis in Romboutsia lituseburensis DSM 797

Class: Metabolic intermediate biosynthesis. Proteins placed by automatic annotation (unreviewed entries).

Sub-pathway: chorismate from D-erythrose 4-phosphate and phosphoenolpyruvate
Step 2 of 7: 3-dehydroquinate synthase (EC 4.2.3.4). Genes: aroB (SAMN04515677_105226, A0A1G9QKK1)
  7-phospho-2-dehydro-3-deoxy-D-arabino-heptonate = 3-dehydroquinate + phosphate [RHEA:21968]
Step 3 of 7: 3-dehydroquinate dehydratase (EC 4.2.1.10). Genes: aroQ (SAMN04515677_10552, A0A1G9Q5S1)
  3-dehydroquinate = 3-dehydroshikimate + H2O [RHEA:21096]
Step 4 of 7: shikimate dehydrogenase (NADP(+)) (EC 1.1.1.25). Genes: aroE (SAMN04515677_10558, A0A1G9Q6L5)
  shikimate + NADP(+) = 3-dehydroshikimate + NADPH + H(+) [RHEA:17737]
Step 5 of 7: shikimate kinase (EC 2.7.1.71). Genes: aroK (SAMN04515677_10553, A0A1G9Q5X7)
  shikimate + ATP = 3-phosphoshikimate + ADP + H(+) [RHEA:13121]
Step 6 of 7: 3-phosphoshikimate 1-carboxyvinyltransferase (EC 2.5.1.19). Genes: aroA (SAMN04515677_105225, A0A1G9QID6)
  3-phosphoshikimate + phosphoenolpyruvate = 5-O-(1-carboxyvinyl)-3-phosphoshikimate + phosphate [RHEA:21256]
Step 7 of 7: chorismate synthase (EC 4.2.3.5). Genes: aroC (SAMN04515677_105227, A0A1G9QIK7)
  5-O-(1-carboxyvinyl)-3-phosphoshikimate = chorismate + phosphate [RHEA:21020]
